A KEGG organism pathway
Organism: Leisingera sp. NJS204 (Prokaryotes > Bacteria > Alphaproteobacteria > Leisingera)
Genes are placed on KEGG's reference pathway by orthology. The organism may not use every step.

Reactions:
  (3S,6R)-6-Isopropenyl-3-methyl-2-oxo-oxepanone => (5R)-6-Hydroxy-5-isopropenyl-2-methylhexanoate. (3S,6R)-6-Isopropenyl-3-methyl-2-oxo-oxepanone + H2O <=> (5R)-6-Hydroxy-5-isopropenyl-2-methylhexanoate (R06391, EC 3.1.1.83). Catalysed by epsilon-lactone hydrolase: ETW24_01925.
  (4R,7R)-4-Isopropenyl-7-methyl-2-oxo-oxepanone => (3R)-6-Hydroxy-3-isopropenyl-heptanoate. (4R,7R)-4-Isopropenyl-7-methyl-2-oxo-oxepanone + H2O <=> (3R)-6-Hydroxy-3-isopropenyl-heptanoate (R06390, EC 3.1.1.83). Catalysed by epsilon-lactone hydrolase: ETW24_01925.
  Perillyl aldehyde => Perillic acid. Perillyl aldehyde + H2O + NAD+ <=> Perillic acid + NADH + H+ (R06366, EC 1.2.1.3). Catalysed by aldehyde dehydrogenase (NAD+): ETW24_00090, ETW24_00140, ETW24_18540, ETW24_21055, ETW24_21140.
  (3S,6S)-6-Isopropenyl-3-methyl-2-oxo-oxepanone => (5S)-6-Hydroxy-5-isopropenyl-2-methylhexanoate. (3S,6S)-6-Isopropenyl-3-methyl-2-oxo-oxepanone + H2O <=> (5S)-6-Hydroxy-5-isopropenyl-2-methylhexanoate (R06393, EC 3.1.1.83). Catalysed by epsilon-lactone hydrolase: ETW24_01925.
  (4S,7R)-4-Isopropenyl-7-methyl-2-oxo-oxepanone => (3S)-6-Hydroxy-3-isopropenyl-heptanoate. (4S,7R)-4-Isopropenyl-7-methyl-2-oxo-oxepanone + H2O <=> (3S)-6-Hydroxy-3-isopropenyl-heptanoate (R06392, EC 3.1.1.83). Catalysed by epsilon-lactone hydrolase: ETW24_01925.

Name of this pathway: Limonene and pinene degradation - Leisingera sp. NJS204
KEGG pathway lej00903
Class: Metabolism > Metabolism of terpenoids and polyketides
